HSF1 activation

Organism: Danio rerio
Source: Reactome R-DRE-3371511; GO: cellular response to heat (GO:0034605)

Inferred computationally, by protein orthology, from the curated human pathway; names of forms and residue numbers follow that pathway's proteins.

PMID: 7623826, 8455624, 8441385, 10413683, 15702990, 20945530, 18239856, 20945529, 20628411, 11960976, 21417720, 23861773, 8631933

Part of: Cellular response to heat stress

Steps in order:

Reaction 1: Dissociation of cytosolic HSF1:HSP90 complex
Inputs: HSF1:HSP90:PTGES3
Outputs: HSP90 dimer + 2 ptges3a + HSF1
Location: cytosol
Where:
  HSF1:HSP90:PTGES3 = complex of HSP90 dimer, 2 ptges3a, HSF1
  HSP90 dimer = any of HSP90, HSP90-beta dimer
  HSP90 = complex of 2 HSP90AA1 (hsp90aa1.2)
  HSP90-beta dimer = complex of 2 hsp90ab1
PMID: 7623826, 8455624, 11583998, 12665592, 9727490, 21253609, 17785525, 8946918, 8421783
Followed by: step 3

Reaction 2: Dissociation of cytosolic HSF1:HSP90:HDAC6:PTGES3 upon sensing protein aggregates
Inputs: Ub-protein aggregates + HSF1:HSP90:HDAC6:VCP:PTGES3
Outputs: HSP90 dimer + 2 ptges3a + HSF1 + HDAC6:VCP:protein aggregates
Location: cytosol
Catalysed by: HSF1:HSP90:HDAC6:VCP:PTGES3, misfolded protein binding (active unit: F8W4B7)
Where:
  HSF1:HSP90:HDAC6:VCP:PTGES3 = complex of HSP90 dimer, 2 ptges3a, VCP, F8W4B7, HSF1
  HDAC6:VCP:protein aggregates = complex of Ub-protein aggregates, VCP, F8W4B7
PMID: 7623826, 8455624, 11583998, 12665592, 21253609, 9727490, 17785525, 8946918, 16810319, 15916966, 8421783
Followed by: step 3

Reaction 3: Trimerization of cytosolic HSF1
Inputs: 3 HSF1
Outputs: HSF1 trimer
Location: cytosol
Positive regulators: eef1a1a
Where:
  HSF1 trimer = complex of 3 hC36,103-HSF1
  hC36,103-HSF1: with L-cystine (cross-link) at 103, L-cystine (cross-link) at 36
PMID: 7623826, 8455624, 11583998, 10358080, 19338268, 8421783, 23733891, 16554823, 9727490, 18457423, 12600944, 11851405, 23861773, 7935471
Followed by: step 4

Reaction 4: HSF1 trimer translocates to the nucleus
Inputs: HSF1 trimer [cytosol]
Outputs: HSF1 trimer [nucleoplasm]
Negative regulators: YWHAE dimer [cytosol]
Where:
  YWHAE dimer = complex of 2 ywhae1
PMID: 7623826, 8455624, 9359875, 10359787, 11877455, 8441385, 14699086, 10413683, 15702990, 20152833, 8065924, 23861773

Reaction 5: Dissociation of HSF1:HSP90 complex in the nucleus
Inputs: HSF1:HSP90:PTGES3
Outputs: HSP90:HSP90 + HSF1 + 2 ptges3a
Location: nucleoplasm
Where:
  HSP90:HSP90 = any of HSP90, HSP90-beta dimer
PMID: 7623826, 8455624, 11583998, 12665592, 9727490, 8441385, 21253609, 10413683, 8946918, 15702990, 8421783
Followed by: step 6

Reaction 6: Trimerization of HSF1 in the nucleus
Inputs: 3 HSF1
Outputs: HSF1 trimer
Location: nucleoplasm
PMID: 7623826, 8455624, 11583998, 10358080, 19338268, 8421783, 23733891, 16554823, 9727490, 18457423, 12600944, 11851405, 23861773, 7935471
Leads on, in another pathway, to: RPA1 binds HSF1 (in Regulation of HSF1-mediated heat shock response)

Members (8): F8W4B7, eef1a1a, hsf1, hsp90aa1.2, hsp90ab1, ptges3a, vcp, ywhae1